MapMan bin: Amino acid metabolism > biosynthesis > shikimate family > shikimate pathway > 3-deoxy-D-arabino-heptulosonate 7-phosphate (DAHP) synthase
Species: Malus domestica
Database: MapMan bin assignment (PLAZA 5.0)
Identifier: 4.1.5.1.1
Parent bin: Amino acid metabolism > biosynthesis > shikimate family > shikimate pathway

Genes assigned to this bin (9):
- MD00G1037100
- MD01G1033800
- MD04G1055100
- MD04G1198600
- MD05G1042700
- MD06G1151000
- MD07G1214500
- MD08G1186700
- MD15G1372600
